Solute transport > primary active transport > P-type ATPase superfamily > P1 family > P1B-type heavy metal cation-transporting ATPase (HMA)
Lolium perenne, MapMan bin assignment (PLAZA 5.0)

Identifier: 24.1.2.1.1
Parent bin: Solute transport > primary active transport > P-type ATPase superfamily > P1 family

Genes assigned to this bin (8):
V3.Lp_chr2_0G18982 V3.Lp_chr4_0G25296 V3.Lp_chr6_0G19048 V3.Lp_chr6_0G4962 V3.Lp_chr6_0G6204 V3.Lp_chr7_0.1G11002 V3.Lp_chr7_0.1G11452 V3.Lp_chr7_0.1G4958
